SNARE interactions in vesicular transport - Thunnus thynnus (Atlantic bluefin tuna)
KEGG pathway tty04130
Organism: Thunnus thynnus (Atlantic bluefin tuna) (Eukaryotes > Animals > Fishes > other Teleostei)
Derived from the reference map by orthology, which does not show that the pathway is active here.
Class: Genetic Information Processing > Folding, sorting and degradation

Interactions and regulation (reference wiring, genes placed by orthology):
* vamp1b group (vamp1b, vamp2, vamp1a, vamp3) activates the complex of 137199378 [SNAP23] + stx1a group (stx1a, stx3a, stx3b, stx2b, stx4, 137168309 [STX1B_2_3], 137170396 [STX1B_2_3]).
* vamp4 activates the complex of 137199378 [SNAP23] + stx1a group.
* vamp4 activates the complex of stx16 + stx6 + vti1a/vti1b.
* ykt6 activates the complex of vti1a/vti1b + stx8 + stx7l.
* bet1l/bet1 activates the complex of sec22bb/sec22ba + gosr2 + stx5a.
* sec22bb/sec22ba activates the complex of bnip1a/bnip1b + use1 + stx18.

Genes:
* stx1a (137186170): (RefSeq) syntaxin-1A isoform X1 [K04560]
* 137168309: syntaxin-1B [K08486]
* 137170396: syntaxin-2-like [K08486]
* stx3a (137179663): (RefSeq) syntaxin-3 [K08486]
* stx3b (137189489): (RefSeq) syntaxin 3b isoform X1 [K08486]
* stx2b (137193316): (RefSeq) syntaxin-2 isoform X1 [K08486]
* 137168950: syntaxin-11-like [K08487]
* 137168951: syntaxin-11-like [K08487]
* stx19 (137192509): (RefSeq) syntaxin-19 [K08487]
* stx11a (137199185): (RefSeq) syntaxin-11a [K08487]
* stx7l (137169212): (RefSeq) syntaxin-7 [K08488]
* stx16 (137181740): (RefSeq) syntaxin-16 isoform X1 [K08489]
* stx5a (137189564): (RefSeq) syntaxin-5a isoform X1 [K08490]
* stx17 (137191481): (RefSeq) syntaxin-17 [K08491]
* stx18 (137181844): (RefSeq) syntaxin-18 [K08492]
* vti1a (137171554): (RefSeq) vesicle transport through interaction with t-SNAREs homolog 1A isoform X1 [K08493]
* vti1b (137199245): (RefSeq) vesicle transport through interaction with t-SNAREs homolog 1B [K08493]
* gosr1 (137186024): (RefSeq) Golgi SNAP receptor complex member 1 isoform X1 [K08495]
* 137195758: Golgi SNAP receptor complex member 1-like [K08495]
* gosr2 (137168646): (RefSeq) Golgi SNAP receptor complex member 2 [K08496]
* bnip1a (137189139): (RefSeq) vesicle transport protein SEC20 [K08497]
* bnip1b (137195779): (RefSeq) vesicle transport protein SEC20 [K08497]
* stx6 (137187212): (RefSeq) syntaxin-6 [K08498]
* stx8 (137174834): (RefSeq) syntaxin-8 [K08501]
* bet1l (137183715): (RefSeq) BET1-like protein [K08504]
* bet1 (137197796): (RefSeq) BET1 homolog [K08504]
* use1 (137187776): (RefSeq) vesicle transport protein USE1 [K08507]
* 137199378: synaptosomal-associated protein 23-like isoform X1 [K08508]
* snap29 (137200018): (RefSeq) synaptosomal-associated protein 29 [K08509]
* vamp1b (137191237): (RefSeq) synaptobrevin [K08510]
* si:ch73-234b20.5 (137170375): (RefSeq) vesicle-associated membrane protein 8 isoform X1 [K08512]
* vamp8 (137191688): (RefSeq) vesicle-associated membrane protein 8 [K08512]
* vamp4 (137188079): (RefSeq) vesicle-associated membrane protein 4 isoform X1 [K08513]
* vamp5 (137191698): (RefSeq) vesicle-associated membrane protein 5 [K08514]
* vamp7 (137189059): (RefSeq) vesicle-associated membrane protein 7 [K08515]
* ykt6 (137200152): (RefSeq) synaptobrevin homolog YKT6 [K08516]
* sec22bb (137187931): (RefSeq) vesicle-trafficking protein SEC22b-B [K08517]
* sec22ba (137193913): (RefSeq) vesicle-trafficking protein SEC22b-A [K08517]
* stx4 (137172477): (RefSeq) syntaxin-4 isoform X1 [K13502]
* vamp2 (137195345): (RefSeq) vesicle-associated membrane protein 2 [K13504]
* vamp1a (137198313): (RefSeq) vesicle associated membrane protein 1a [K13504]
* vamp3 (137181779): (RefSeq) vesicle-associated membrane protein 3 [K13505]
